Organism: Chlamydomonas reinhardtii
Source: MapMan bin assignment (PLAZA 5.0)

BASS family (7):
- CHLRE_12g521950v5 (uncharacterized protein)
- CHLRE_09g395700v5 (uncharacterized protein)
- CHLRE_09g393250v5 (uncharacterized protein)
- CHLRE_12g532500v5 (uncharacterized protein)
- CHLRE_17g725650v5 (uncharacterized protein)
- CHLRE_02g147450v5 (uncharacterized protein)
- CHLRE_06g250450v5 (uncharacterized protein)

AEC family (2):
CHLRE_13g564850v5, CHLRE_16g680200v5

MapMan bin: Solute transport > carrier-mediated transport > BART superfamily
Identifier: 24.2.5
Parent bin: Solute transport > carrier-mediated transport
Child terms with annotated genes: Solute transport > carrier-mediated transport > BART superfamily > BASS family (7); Solute transport > carrier-mediated transport > BART superfamily > AEC family (2)
